Organism: Oryza brachyantha
Source: MapMan bin assignment (PLAZA 5.0)

Genes assigned to this bin (3):
- LOC102715573 (G-type lectin S-receptor-like serine/threonine-protein kinase At1g34300)
- OB04G34930
- OB06G21850

MapMan bin: Protein modification > phosphorylation > TKL protein kinase superfamily > receptor-like protein kinase (RLCK-Os)
Identifier: 18.4.1.45
Parent bin: Protein modification > phosphorylation > TKL protein kinase superfamily
